Protein lipoylation via endogenous pathway in Pigmentiphaga humi

Class: Protein modification. Proteins placed by automatic annotation (unreviewed entries).

Sub-pathway: protein N(6)-(lipoyl)lysine from octanoyl-[acyl-carrier-protein]
Step 1 of 2: lipoyl(octanoyl) transferase (EC 2.3.1.181). Genes: lipB (PIGHUM_03910, A0A3P4B867)
  octanoyl-[ACP] + L-lysyl-[protein] = N(6)-octanoyl-L-lysyl-[protein] + holo-[ACP] + H(+) [RHEA:17665]
Step 2 of 2: lipoyl synthase (EC 2.8.1.8). Genes: lipA (PIGHUM_03909, A0A3P4B6A1)
  [[Fe-S] cluster scaffold protein carrying a second [4Fe-4S](2+) cluster] + N(6)-octanoyl-L-lysyl-[protein] + 2 oxidized [2Fe-2S]-[ferredoxin] + 2 S-adenosyl-L-methionine + 4 H(+) = [[Fe-S] cluster scaffold protein] + N(6)-[(R)-dihydrolipoyl]-L-lysyl-[protein] + 4 Fe(3+) + 2 hydrogen sulfide + 2 5'-deoxyadenosine + 2 L-methionine + 2 reduced [2Fe-2S]-[ferredoxin] [RHEA:16585]
